MapMan bin: minor CHO metabolism > myo-inositol > InsP-Kinases
Species: Physcomitrium patens
Database: MapMan bin assignment (MapMan 3, cosmoss V1.6)
Identifier: 3.4.2
Parent bin: minor CHO metabolism > myo-inositol

Genes assigned to this bin (5):
- Pp1s29_62V6.2
- Pp1s29_62V6.3
- Pp1s28_146V6.1
- Pp1s29_62V6.1
- Pp1s48_45V6.1
